Peroxisome - Pleuronectes platessa (European plaice)
KEGG pathway pplt04146
Organism: Pleuronectes platessa (European plaice) (Eukaryotes > Animals > Fishes > other Teleostei)
Projected from a reference pathway through KEGG orthologs, so not all of it need apply to this organism.
Class: Cellular Processes > Transport and catabolism

Interactions and regulation (reference wiring, genes placed by orthology):
* pex1 is linked to pex6 (relation type not given).
* pex6 is linked to pex26 (relation type not given).
* pex13 is linked to pex14 (relation type not given).
* pex5la/pex5/pex5lb is linked to pex14 (relation type not given).

Genes:
* idh2 (128444462): isocitrate dehydrogenase [NADP], mitochondrial [K00031; EC 1.1.1.42]
* 128445681: LOW QUALITY PROTEIN: isocitrate dehydrogenase [NADP], mitochondrial-like [K00031; EC 1.1.1.42]
* idh1 (128456266): isocitrate dehydrogenase [NADP] cytoplasmic [K00031; EC 1.1.1.42]
* xdh (128430922): xanthine dehydrogenase/oxidase [K00106; EC 1.17.1.4, 1.17.3.2]
* acox3 (128429927): peroxisomal acyl-coenzyme A oxidase 3 isoform X1 [K00232; EC 1.3.3.6]
* acox1 (128435212): peroxisomal acyl-coenzyme A oxidase 1 isoform X1 [K00232; EC 1.3.3.6]
* ddo (128451339): D-aspartate oxidase [K00272; EC 1.4.3.1]
* 128438221: D-amino-acid oxidase [K00273; EC 1.4.3.3]
* pipox (128439861): peroxisomal sarcosine oxidase [K00306; EC 1.5.3.1, 1.5.3.7]
* paox (128453189): peroxisomal N(1)-acetyl-spermine/spermidine oxidase [K00308; EC 1.5.3.13]
* phyh (128428455): phytanoyl-CoA dioxygenase, peroxisomal [K00477; EC 1.14.11.18]
* crata (128424775): carnitine O-acetyltransferase [K00624; EC 2.3.1.7]
* 128438215: carnitine O-acetyltransferase [K00624; EC 2.3.1.7]
* cratb (128461239): carnitine O-acetyltransferase b [K00624; EC 2.3.1.7]
* 128459939: dihydroxyacetone phosphate acyltransferase isoform X1 [K00649; EC 2.3.1.42]
* 128459940: dihydroxyacetone phosphate acyltransferase [K00649; EC 2.3.1.42]
* gnpat (128460356): dihydroxyacetone phosphate acyltransferase [K00649; EC 2.3.1.42]
* 128459351: bile acid-CoA:amino acid N-acyltransferase isoform X1 [K00659; EC 2.3.1.65, 3.1.2.27, 3.1.2.2]
* agps (128455969): alkyldihydroxyacetonephosphate synthase, peroxisomal [K00803; EC 2.5.1.26]
* agxta (128447988): alanine--glyoxylate and serine--pyruvate aminotransferase a [K00830; EC 2.6.1.44, 2.6.1.45, 2.6.1.51]
* agxtb (128454116): alanine--glyoxylate and serine--pyruvate aminotransferase b [K00830; EC 2.6.1.44, 2.6.1.45, 2.6.1.51]
* mvk (128438268): mevalonate kinase [K00869; EC 2.7.1.36]
* mlycd (128444467): malonyl-CoA decarboxylase, mitochondrial [K01578; EC 4.1.1.9]
* hmgcl (128450442): hydroxymethylglutaryl-CoA lyase, mitochondrial [K01640; EC 4.1.3.4]
* hmgcll1 (128453203): 3-hydroxy-3-methylglutaryl-CoA lyase, cytoplasmic [K01640; EC 4.1.3.4]
* amacr (128425175): alpha-methylacyl-CoA racemase [K01796; EC 5.1.99.4]
* acsl5 (128426413): long-chain-fatty-acid--CoA ligase 5 [K01897; EC 6.2.1.3]
* acsl1a (128430509): long-chain-fatty-acid--CoA ligase 1a isoform X1 [K01897; EC 6.2.1.3]
* acsl2 (128438979): long-chain-fatty-acid--CoA ligase 1 [K01897; EC 6.2.1.3]
* acsl3a (128440859): long-chain-fatty-acid--CoA ligase 3a [K01897; EC 6.2.1.3]
* acsl4a (128446430): long-chain-fatty-acid--CoA ligase 4 [K01897; EC 6.2.1.3]
* 128446495: long-chain-fatty-acid--CoA ligase 1 isoform X1 [K01897; EC 6.2.1.3]
* acsl3b (128454833): long-chain-fatty-acid--CoA ligase 3b [K01897; EC 6.2.1.3]
* acsl6 (128457622): LOW QUALITY PROTEIN: long-chain-fatty-acid--CoA ligase 6 [K01897; EC 6.2.1.3]
* nudt13 (128426637): nucleoside diphosphate-linked moiety X motif 13 isoform X1 [K03426; EC 3.6.1.22]
* nudt12 (128437775): peroxisomal NADH pyrophosphatase NUDT12 [K03426; EC 3.6.1.22]
* cat (128444062): catalase [K03781; EC 1.11.1.6]
* sod2 (128460044): superoxide dismutase [Mn], mitochondrial [K04564; EC 1.15.1.1]
* sod1 (128456855): superoxide dismutase [Cu-Zn] [K04565; EC 1.15.1.1]
* abcd1 (128442397): ATP-binding cassette sub-family D member 1 [K05675; EC 7.6.2.4]
* 128428450: ATP-binding cassette sub-family D member 2 [K05676; EC 7.6.2.4]
* abcd3a (128425950): ATP-binding cassette sub-family D member 3a isoform X1 [K05677; EC 7.6.2.4]
* abcd4 (128460201): ATP-binding cassette sub-family D member 4 isoform X1 [K05678; EC 7.6.2.8]
* 128449755: peroxisomal carnitine O-octanoyltransferase isoform X1 [K05940; EC 2.3.1.137]
* pex2 (128425710): peroxisome biogenesis factor 2 [K06664; EC 2.3.2.27, 2.3.2.36]
* acaa1 (128437541): 3-ketoacyl-CoA thiolase, peroxisomal [K07513; EC 2.3.1.16]
* ehhadh (128456002): peroxisomal bifunctional enzyme [K07514; EC 4.2.1.17, 1.1.1.35, 5.3.3.8]
* pecr (128454427): peroxisomal trans-2-enoyl-CoA reductase [K07753; EC 1.3.1.38]
* zgc:158482 (128437532): long-chain fatty acid transport protein 2 [K08746; EC 6.2.1.-, 6.2.1.3]
* 128437602: long-chain fatty acid transport protein 2 [K08746; EC 6.2.1.-, 6.2.1.3]
* zgc:101540 (128444748): hsFATP2a_ACSVL_like domain-containing protein [K08746; EC 6.2.1.-, 6.2.1.3]
* 128445029: long-chain fatty acid transport protein 2 [K08746; EC 6.2.1.-, 6.2.1.3]
* scp2a (128454815): sterol carrier protein 2 [K08764; EC 2.3.1.176]
* dhrs4 (128430224): dehydrogenase/reductase SDR family member 4 [K11147; EC 1.1.-.-]
* prdx5 (128456864): peroxiredoxin-5, mitochondrial [K11187; EC 1.11.1.24]
* hao2 (128455961): hydroxyacid oxidase 2 isoform X1 [K11517; EC 1.1.3.15]
* hao1 (128458983): hydroxyacid oxidase 1 isoform X1 [K11517; EC 1.1.3.15]
* acot8 (128453178): acyl-coenzyme A thioesterase 8 [K11992; EC 3.1.2.27]
* hacl1 (128449439): 2-hydroxyacyl-CoA lyase 1 [K12261; EC 4.1.2.63]
* 128438998: LOW QUALITY PROTEIN: peroxisomal multifunctional enzyme type 2-like [K12405; EC 1.1.1.-, 4.2.1.107, 4.2.1.119]
* ech1 (128440350): delta(3,5)-Delta(2,4)-dienoyl-CoA isomerase, mitochondrial isoform X1 [K12663; EC 5.3.3.21]
* decr2 (128426680): peroxisomal 2,4-dienoyl-CoA reductase [(3E)-enoyl-CoA-producing] isoform X1 [K13237; EC 1.3.1.124]
* eci2 (128425746): enoyl-CoA delta isomerase 2, mitochondrial [K13239; EC 5.3.3.8]
* pmvk (128449205): phosphomevalonate kinase [K13273; EC 2.7.4.2]
* prdx2 (128436889): peroxiredoxin-2 [K13279; EC 1.11.1.24]
* prdx1 (128454091): peroxiredoxin-1 [K13279; EC 1.11.1.24]
* 128449977: LOW QUALITY PROTEIN: glutathione S-transferase kappa 1-like [K13299; EC 2.5.1.18]
* 128449983: glutathione S-transferase kappa 1 [K13299; EC 2.5.1.18]
* pex3 (128460080): peroxin-3 [K13336]
* pex19 (128454299): peroxin-19 [K13337]
* pex1 (128461567): peroxin-1 [K13338; EC 3.6.4.-]
* pex6 (128429856): peroxin-6 [K13339; EC 3.6.4.-]
* pex26 (128428870): peroxin-26 [K13340]
* pex5la (128448232): peroxin-5 [K13342]
* pex5 (128449299): peroxin-5 [K13342]
* pex5lb (128454393): peroxin-5 [K13342]
* pex14 (128441907): peroxin-14 [K13343]
* pex13 (128453307): peroxin-13 [K13344]
* pex12 (128458442): peroxin-12 [K13345]
* pex10 (128442928): peroxisome biogenesis factor 10 isoform X1 [K13346; EC 2.3.2.27]
* pxmp2 (128438315): peroxisomal membrane protein 2 [K13347]
* mpv17l2 (128447697): protein Mpv17 [K13348]
* mpv17 (128460156): protein Mpv17 [K13348]
* 128431846: Mpv17-like protein [K13349]
* si:ch211-120k19.1 (128449107): Mpv17-like protein [K13349]
* mpv17l (128458602): Mpv17-like protein [K13349]
* pxmp4 (128448710): peroxisomal membrane protein 4 [K13350]
* pex11a (128443979): peroxin-11A [K13351]
* pex11b (128461915): peroxin-11B [K13352]
* pex11g (128447609): peroxin-11C [K13353]
* slc25a17l (128458128): solute carrier family 25 (peroxisomal adenine nucleotide transporter), member 17 [K13354]
* slc25a17 (128458391): solute carrier family 25 (peroxisomal adenine nucleotide transporter), member 17 [K13354]
* nudt19 (128444499): nucleoside diphosphate-linked moiety X motif 19 [K13355; EC 3.6.1.77]
* si:dkey-97m3.1 (128428887): fatty acyl-CoA reductase 1 isoform X1 [K13356; EC 1.2.1.84]
* far1 (128444603): fatty acyl-CoA reductase 1 isoform X1 [K13356; EC 1.2.1.84]
* nudt7 (128445145): peroxisomal coenzyme A diphosphatase NUDT7 [K17879; EC 3.6.1.77]
